EMBL GEMs Mycobacterium senuense DSM 44999: Sulfur metabolism
Organism: Mycobacterium senuense DSM 44999
4 reactions and 3 genes.
The model file names no subsystems; reactions are grouped by the subsystem or pathway that their identifiers have in BiGG, VMH, KEGG or MetaCyc, so a group may be only a fragment of its pathway.

1. Aminoacetaldehyde oxidation (ALDD31)
   Aminoacetaldehyde + H2O + NAD+ -> Glycine + 2 H+ + NADH  (cytosol)
   Genes: WP_085082787.1

2. MSHAMID
   H2O + Bimane conjugated mycothiol (mtb) -> 1D-myo-inositol 2-deoxy-D-glucopyranoside + Acetyl-cystine-bimane  (cytosol)
   Genes: WP_085087898.1

3. Mycothiol synthase (MSHS)
   Acetyl-CoA + Cys-1D-myo-inositol 2-deoxy-D-glucopyranoside -> CoA + Mycothiol (reduced)  (cytosol)
   Genes: WP_085084241.1

4. Sulfite reductase (NADPH2) (SULRi), EC 1.8.1.2
   5 H+ + 3 NADPH + Sulfite -> 3 H2O + Hydrogen sulfide + 3 NADP+  (cytosol)